Bacterial cellulose biosynthesis in Pseudidiomarina piscicola

Class: Glycan metabolism. Proteins placed by automatic annotation (unreviewed entries).

Member: cellulose synthase (UDP-forming) (EC 2.4.1.12). Genes: bcsA (PSI9734_00723, A0A6S6WLN2)
  [(1->4)-beta-D-glucosyl](n) + UDP-alpha-D-glucose = [(1->4)-beta-D-glucosyl](n+1) + UDP + H(+) [RHEA:19929]
Other members. Genes: bcsB (PSI9734_00722, A0A6S6WMK9)
